Myo-inositol biosynthesis in Sylvietta virens

Class: Polyol metabolism. Proteins placed by automatic annotation (unreviewed entries).

Sub-pathway: myo-inositol from D-glucose 6-phosphate
Step 1 of 2: inositol-3-phosphate synthase (EC 5.5.1.4). Genes: Isyna1a (SYLVIR_R14926, A0A7L0LJS4)
  D-glucose 6-phosphate = 1D-myo-inositol 3-phosphate [RHEA:10716]

Not placed at a step:
Other members. Genes: Impa1 (SYLVIR_R02948, A0A7L0KLC2)
